Organism: Maribellus comscasis WC007, genome GCF_009762775.1 (Bacteroidota); 7 of 9 orthologous groups of one pathway present.

- SecA, Preprotein translocase subunit SecA (COG0653): GM418_RS26770 (WP_158870694.1, 1106 aa)
- SecE, Preprotein translocase subunit SecE (COG0690): GM418_RS05290 (WP_158863880.1, 63 aa)
- SecG, Protein translocase subunit SecG (COG1314): GM418_RS07040 (WP_158864535.1, 125 aa)
- SecY, Preprotein translocase subunit SecY (COG0201): GM418_RS03870 (WP_158863332.1, 443 aa)
- Srp, Signal recognition particle GTPase Srp/Ffh (COG0541): GM418_RS04460 (WP_158863562.1, 446 aa)
- FtsY, Signal recognition particle GTPase FtsY (COG0552): GM418_RS00275 (WP_158862006.1, 316 aa)
- YidC, Membrane protein insertase Oxa1/YidC/SpoIIIJ (COG0706): GM418_RS26655 (WP_158870649.1, 642 aa)
Not found in this genome: SecB (COG1952), Oxa1 (COG1422)

Pathway or system: Sec pathway.
